A KEGG organism pathway
Organism: Alicyclobacillus cycloheptanicus (Prokaryotes > Bacteria > Bacilli > Alicyclobacillus)
Genes are placed on KEGG's reference pathway by orthology. The organism may not use every step.

Genes
  JI721_07915: N-acetylmuramoyl-L-alanine amidase [K01448; EC 3.5.1.28]
  JI721_05860: L,D-transpeptidase family protein [K19236]
  JI721_04435: trypsin-like peptidase domain-containing protein [K04771; EC 3.4.21.107]

The pathway described above: Cationic antimicrobial peptide (CAMP) resistance - Alicyclobacillus cycloheptanicus
KEGG pathway acyc01503
Class: Human Diseases > Drug resistance: antimicrobial
